Propanoyl-CoA degradation in Perca flavescens

Class: Metabolic intermediate metabolism. Proteins placed by automatic annotation (unreviewed entries).

Sub-pathway: succinyl-CoA from propanoyl-CoA
Step 1 of 3: propionyl-CoA carboxylase (EC 6.4.1.3). Genes: EPR50_G00174630 (A0A484CAE2)
  propanoyl-CoA + hydrogencarbonate + ATP = (S)-methylmalonyl-CoA + ADP + phosphate + H(+) [RHEA:23720]
  butanoyl-CoA + hydrogencarbonate + ATP = (2S)-ethylmalonyl-CoA + ADP + phosphate + H(+) [RHEA:59520]
